Phytohormone action > signalling peptides > CRP (cysteine-rich-peptide) category > EPF/EPFL-peptide activity > EPF/EPFL-precursor polypeptide
Vanilla planifolia, MapMan bin assignment (PLAZA 5.0)

Identifier: 11.10.2.3.1
Parent bin: Phytohormone action > signalling peptides > CRP (cysteine-rich-peptide) category > EPF/EPFL-peptide activity

Genes assigned to this bin (19):
- HPP92_003980
- HPP92_004282
- HPP92_007518
- HPP92_008822
- HPP92_009617
- HPP92_011218
- HPP92_011792
- HPP92_011983
- HPP92_014016
- HPP92_016359
- HPP92_016807
- HPP92_016817
- HPP92_017691
- HPP92_024351
- HPP92_024849
- HPP92_025122
- HPP92_025123
- HPP92_026607
- HPP92_027716
